Amino acid metabolism > biosynthesis > glutamate family > glutamate-derived amino acids > proline > alternative pathway
Arabidopsis thaliana, MapMan bin assignment (PLAZA 5.0)

Identifier: 4.1.1.1.4.2
Parent bin: Amino acid metabolism > biosynthesis > glutamate family > glutamate-derived amino acids > proline
Child terms with annotated genes: Amino acid metabolism > biosynthesis > glutamate family > glutamate-derived amino acids > proline > alternative pathway > ornithine aminotransferase (1)

Amino acid metabolism > biosynthesis > glutamate family > glutamate-derived amino acids > proline > alternative pathway > ornithine aminotransferase (1):
- DELTA-OAT (ornithine-delta-aminotransferase)
